Organism: Pseudomonas leptonychotis. Proteins placed by automatic annotation (unreviewed entries).

Sub-pathway: protein N(6)-(lipoyl)lysine from octanoyl-[acyl-carrier-protein]
Step 1 of 2: lipoyl(octanoyl) transferase (EC 2.3.1.181). Genes: lipB (D8779_15920, A0A4T1ZTL8)
  octanoyl-[ACP] + L-lysyl-[protein] = N(6)-octanoyl-L-lysyl-[protein] + holo-[ACP] + H(+) [RHEA:17665]
Step 2 of 2: lipoyl synthase (EC 2.8.1.8). Genes: lipA (D8779_15915, A0A4T1ZVU3)
  [[Fe-S] cluster scaffold protein carrying a second [4Fe-4S](2+) cluster] + N(6)-octanoyl-L-lysyl-[protein] + 2 oxidized [2Fe-2S]-[ferredoxin] + 2 S-adenosyl-L-methionine + 4 H(+) = [[Fe-S] cluster scaffold protein] + N(6)-[(R)-dihydrolipoyl]-L-lysyl-[protein] + 4 Fe(3+) + 2 hydrogen sulfide + 2 5'-deoxyadenosine + 2 L-methionine + 2 reduced [2Fe-2S]-[ferredoxin] [RHEA:16585]

Pathway: protein lipoylation via endogenous pathway (protein modification) in Pseudomonas leptonychotis.
